Pathway: Amino sugar and nucleotide sugar metabolism - Malaciobacter halophilus
KEGG pathway ahs00520
Organism: Malaciobacter halophilus (Prokaryotes > Bacteria > Campylobacterota > Malaciobacter)
The steps and any description are KEGG's general ones. This genome's genes are matched to them by orthology.
Class: Metabolism > Glycan biosynthesis and metabolism

UDP-MurNAc biosynthesis, Fru-6P => UDP-MurNAc (module M00995, complete in this genome)
(1) D-Fructose 6-phosphate => D-Glucosamine 6-phosphate. L-Glutamine + D-Fructose 6-phosphate <=> L-Glutamate + D-Glucosamine 6-phosphate (R00768, EC 2.6.1.16). Catalysed by glutamine---fructose-6-phosphate transaminase (isomerizing): glmS (AHALO_0524).
(2) D-Glucosamine 6-phosphate <=> alpha-D-Glucosamine 1-phosphate. alpha-D-Glucosamine 1-phosphate <=> D-Glucosamine 6-phosphate (R02060, EC 5.4.2.10). Catalysed by phosphoglucosamine mutase: glmM (AHALO_0194).
(3) alpha-D-Glucosamine 1-phosphate => N-Acetyl-alpha-D-glucosamine 1-phosphate. Acetyl-CoA + alpha-D-Glucosamine 1-phosphate <=> CoA + N-Acetyl-alpha-D-glucosamine 1-phosphate (R05332, EC 2.3.1.157). Catalysed by bifunctional UDP-N-acetylglucosamine pyrophosphorylase / glucosamine-1-phosphate N-acetyltransferase: glmU (AHALO_2536).
(4) N-Acetyl-alpha-D-glucosamine 1-phosphate => UDP-N-acetyl-alpha-D-glucosamine. UTP + N-Acetyl-alpha-D-glucosamine 1-phosphate <=> Diphosphate + UDP-N-acetyl-alpha-D-glucosamine (R00416, EC 2.7.7.23). Catalysed by bifunctional UDP-N-acetylglucosamine pyrophosphorylase / glucosamine-1-phosphate N-acetyltransferase: glmU.
(5) UDP-N-acetyl-alpha-D-glucosamine => UDP-N-acetyl-3-(1-carboxyvinyl)-D-glucosamine. Phosphoenolpyruvate + UDP-N-acetyl-alpha-D-glucosamine <=> UDP-N-acetyl-3-(1-carboxyvinyl)-D-glucosamine + Orthophosphate (R00660, EC 2.5.1.7). Catalysed by UDP-N-acetylglucosamine 1-carboxyvinyltransferase: murA (AHALO_1938).
(6) UDP-N-acetyl-3-(1-carboxyvinyl)-D-glucosamine => UDP-N-acetylmuramate. UDP-N-acetylmuramate + NAD+ <=> UDP-N-acetyl-3-(1-carboxyvinyl)-D-glucosamine + NADH + H+ (R03191, EC 1.3.1.98). Catalysed by UDP-N-acetylmuramate dehydrogenase: murB (AHALO_2581). Alternatively: UDP-N-acetylmuramate + NADP+ <=> UDP-N-acetyl-3-(1-carboxyvinyl)-D-glucosamine + NADPH + H+ (R03192, EC 1.3.1.98). Catalysed by UDP-N-acetylmuramate dehydrogenase: murB.

GDP-Man biosynthesis, Fru-6P => GDP-Man (module M01000, complete in this genome)
(1) D-Fructose 6-phosphate <=> D-Mannose 6-phosphate. D-Mannose 6-phosphate <=> D-Fructose 6-phosphate (R00772, EC 5.3.1.8). Catalysed by mannose-1-phosphate guanylyltransferase / mannose-6-phosphate isomerase: AHALO_2545.
(2) D-Mannose 6-phosphate <=> D-Mannose 1-phosphate (R01818, EC 5.4.2.8). Catalysed by phosphomannomutase / phosphoglucomutase: AHALO_0029.
(3) D-Mannose 1-phosphate <=> GDP-mannose. GTP + D-Mannose 1-phosphate <=> Diphosphate + GDP-mannose (R00885, EC 2.7.7.13). Catalysed by mannose-1-phosphate guanylyltransferase: AHALO_2572; mannose-1-phosphate guanylyltransferase / mannose-6-phosphate isomerase: AHALO_2545.

UDP-GlcA/GalA biosynthesis, UDP-Glc => UDP-GlcA => UDP-GalA (module M00999, complete in this genome)
(1) UDP-glucose => UDP-glucuronate. UDP-glucose + H2O + 2 NAD+ <=> UDP-glucuronate + 2 NADH + 2 H+ (R00286, EC 1.1.1.22). Catalysed by UDPglucose 6-dehydrogenase: AHALO_0811.
(2) UDP-glucuronate <=> UDP-D-galacturonate (R01385, EC 5.1.3.6). Catalysed by UDP-glucuronate 4-epimerase: AHALO_0812.

UDP-Glc biosynthesis, Glc => UDP-Glc (module M00549, partly present)
(1) alpha-D-Glucose => alpha-D-Glucose 6-phosphate. Reaction R01786 or R02189. No gene is listed for this step.
(2) alpha-D-Glucose 6-phosphate <=> D-Glucose 1-phosphate. D-Glucose 1-phosphate <=> alpha-D-Glucose 6-phosphate (R00959, EC 5.4.2.2). Catalysed by phosphomannomutase / phosphoglucomutase: AHALO_0029.
(3) D-Glucose 1-phosphate <=> UDP-glucose. UTP + D-Glucose 1-phosphate <=> Diphosphate + UDP-glucose (R00289, EC 2.7.7.9). Catalysed by UTP--glucose-1-phosphate uridylyltransferase: galU (AHALO_0797).

Further reactions
  UDP-glucose <=> UDP-alpha-D-galactose (R00291, EC 5.1.3.2). Catalysed by UDP-glucose 4-epimerase: AHALO_1264, AHALO_2566.
  Chitobiose => N-Acetyl-D-glucosamine. Chitobiose + H2O <=> 2 N-Acetyl-D-glucosamine (R00022, EC 3.2.1.52). Catalysed by beta-N-acetylhexosaminidase: AHALO_1040.
  alpha-D-Glucose 6-phosphate <=> beta-D-Fructose 6-phosphate (R02740, EC 5.3.1.9). Catalysed by glucose-6-phosphate isomerase: pgi (AHALO_0798).
  alpha-D-Glucose 6-phosphate <=> D-Fructose 6-phosphate (R13199, EC 5.3.1.9). Catalysed by glucose-6-phosphate isomerase: pgi.

Modules complete in this genome
  UDP-GlcNAc biosynthesis, prokaryotes, Fru-6P => UDP-GlcNAc (M00909)
  UDP-MurNAc biosynthesis, Fru-6P => UDP-MurNAc (M00995)
  UDP-GlcA/GalA biosynthesis, UDP-Glc => UDP-GlcA => UDP-GalA (M00999)
  GDP-Man biosynthesis, Fru-6P => GDP-Man (M01000)
